Nucleotide Salvage Pathway in Agrobacterium vitis S4
Subsystem of EMBL GEMs Agrobacterium vitis S4, a genome-scale metabolic model of Agrobacterium vitis S4. It holds 107 reactions and 75 genes.
The model file names no subsystems; reactions are grouped by the subsystem or pathway that their identifiers have in BiGG, VMH, KEGG or MetaCyc, so a group may be only a fragment of its pathway.

1. 2',3'-cyclic-nucleotide phosphodiesterase (UMP) (periplasm) (23PDE2pp), EC 3.1.4.16
   2',3'-Cyclic UMP + H2O → 3'-UMP + H+  (periplasm)
   Genes: WP_015916202.1

2. 3'-nucleotidase (UMP) (periplasm) (3NTD2pp), EC 3.1.3.6
   3'-UMP + H2O → Phosphate + Uridine  (periplasm)
   Genes: WP_015916202.1

3. 2',3'-cyclic-nucleotide phosphodiesterase (CMP) (periplasm) (23PDE4pp), EC 3.1.4.16
   2',3'-Cyclic CMP + H2O → 3'-cmp + H+  (periplasm)
   Genes: WP_015916202.1

4. 3'-nucleotidase (CMP) (periplasm) (3NTD4pp), EC 3.1.3.6
   3'-cmp + H2O → Cytidine + Phosphate  (periplasm)
   Genes: WP_015916202.1

5. 2',3'-cyclic-nucleotide phosphodiesterase (AMP) (periplasm) (23PDE7pp), EC 3.1.4.16
   2',3'-Cyclic AMP + H2O → 3'-AMP + H+  (periplasm)
   Genes: WP_015916202.1

6. 3'-nucleotidase (AMP) (periplasm) (3NTD7pp), EC 3.1.3.6
   3'-AMP + H2O → Adenosine + Phosphate  (periplasm)
   Genes: WP_015916202.1

7. 2',3'-cyclic-nucleotide phosphodiesterase (GMP) (periplasm) (23PDE9pp), EC 3.1.4.16
   2',3'-Cyclic GMP + H2O → 3'-GMP + H+  (periplasm)
   Genes: WP_015916202.1

8. 3'-nucleotidase (GMP) (periplasm) (3NTD9pp), EC 3.1.3.6
   3'-GMP + H2O → Guanosine + Phosphate  (periplasm)
   Genes: WP_015916202.1

9. Adenylate kinase (ADK1), EC 2.7.4.3
   AMP + ATP ⇌ 2 ADP  (cytosol)
   Genes: WP_015915759.1

10. Adentylate kinase (GTP) (ADK3), EC 2.7.4.4
   AMP + GTP ⇌ ADP + GDP  (cytosol)
   Genes: WP_015915759.1

11. Adenylate cyclase (ADNCYC), EC 4.6.1.1
   ATP → CAMP + Diphosphate  (cytosol)
   Genes: WP_012653941.1

12. 3',5'-cyclic-nucleotide phosphodiesterase (PDE1), EC 3.1.4.53
   CAMP + H2O → AMP + H+  (cytosol)
   Genes: WP_012653939.1

13. ADPribose diphosphatase (ADPRDP), EC 3.6.1.13
   ADPribose + H2O → AMP + 2 H+ + Alpha-D-Ribose 5-phosphate  (cytosol)
   Genes: WP_015915470.1 or WP_015916741.1 or WP_015917283.1

14. AMP nucleosidase (AMPN), EC 3.2.2.4
   AMP + H2O → Adenine + Alpha-D-Ribose 5-phosphate  (cytosol)
   Genes: WP_015915435.1

15. Adenine deaminase (ADD), EC 3.5.4.2
   Adenine + H+ + H2O → Hypoxanthine + Ammonium  (cytosol)
   Genes: WP_012653793.1 or WP_015916779.1

16. Hypoxanthine dehydrogenase (HXAND), EC 1.17.1.4
   H2O + Hypoxanthine + Nicotinamide adenine dinucleotide → H+ + Nicotinamide adenine dinucleotide - reduced + Xanthine  (cytosol)
   Genes: WP_012653799.1 or WP_012653800.1 or WP_015916174.1 or WP_041698528.1 or (WP_015916795.1 and WP_015916796.1)

17. Purine-nucleoside phosphorylase (Xanthosine) (PUNP7), EC 2.4.2.1
   Phosphate + Xanthosine ⇌ Alpha-D-Ribose 1-phosphate + Xanthine  (cytosol)
   Genes: WP_012654698.1

18. Purine-nucleoside phosphorylase (Adenosine) (PUNP1), EC 2.4.2.1
   Adenosine + Phosphate ⇌ Adenine + Alpha-D-Ribose 1-phosphate  (cytosol)
   Genes: WP_012654698.1

19. Adenine phosphoribosyltransferase (ADPT), EC 2.4.2.8
   Adenine + 5-Phospho-alpha-D-ribose 1-diphosphate → AMP + Diphosphate  (cytosol)
   Genes: WP_015917317.1 or WP_041696913.1

20. Purine-nucleoside phosphorylase (Deoxyadenosine) (PUNP2), EC 2.4.2.1
   Deoxyadenosine + Phosphate ⇌ 2-Deoxy-D-ribose 1-phosphate + Adenine  (cytosol)
   Genes: WP_012654698.1

21. Deoxyuridine phosphorylase (DURIPP), EC 2.4.2.4
   Deoxyuridine + Phosphate ⇌ 2-Deoxy-D-ribose 1-phosphate + Uracil  (cytosol)
   Genes: WP_012654698.1 or WP_012654700.1

22. Purine-nucleoside phosphorylase (Deoxyguanosine) (PUNP4), EC 2.4.2.4
   Deoxyguanosine + Phosphate ⇌ 2-Deoxy-D-ribose 1-phosphate + Guanine  (cytosol)
   Genes: WP_012654698.1

23. Purine-nucleoside phosphorylase (Deoxyinosine) (PUNP6), EC 2.4.2.4
   Deoxyinosine + Phosphate ⇌ 2-Deoxy-D-ribose 1-phosphate + Hypoxanthine  (cytosol)
   Genes: WP_012654698.1

24. Thymidine phosphorylase (TMDPP), EC 2.4.2.4
   Phosphate + Thymidine ⇌ 2-Deoxy-D-ribose 1-phosphate + Thymine  (cytosol)
   Genes: WP_012654700.1

25. Hypoxanthine phosphoribosyltransferase (Hypoxanthine) (HXPRT), EC 2.4.2.8
   Hypoxanthine + 5-Phospho-alpha-D-ribose 1-diphosphate → IMP + Diphosphate  (cytosol)
   Genes: WP_015916290.1 or WP_015917317.1

26. Purine-nucleoside phosphorylase (Inosine) (PUNP5), EC 2.4.2.15
   Inosine + Phosphate ⇌ Hypoxanthine + Alpha-D-Ribose 1-phosphate  (cytosol)
   Genes: WP_012654698.1

27. Purine-nucleoside phosphorylase (Guanosine) (PUNP3), EC 2.4.2.15
   Guanosine + Phosphate ⇌ Guanine + Alpha-D-Ribose 1-phosphate  (cytosol)
   Genes: WP_012654698.1

28. Guanine deaminase (GUAD), EC 3.5.4.3
   Guanine + H+ + H2O → Ammonium + Xanthine  (cytosol)
   Genes: WP_012653513.1 or WP_015916801.1

29. Xanthine dehydrogenase (XAND), EC 1.17.1.4
   H2O + Nicotinamide adenine dinucleotide + Xanthine → H+ + Nicotinamide adenine dinucleotide - reduced + Urate  (cytosol)
   Genes: WP_012653799.1 or WP_012653800.1 or WP_015916174.1 or WP_041698528.1 or (WP_015916795.1 and WP_015916796.1)

30. Xanthine phosphoribosyltransferase (XPPT), EC 2.4.2.8
   5-Phospho-alpha-D-ribose 1-diphosphate + Xanthine → Diphosphate + Xanthosine 5'-phosphate  (cytosol)
   Genes: WP_015916290.1 or WP_015917317.1

31. 5'-nucleotidase (XMP) (NTD10), EC 3.1.3.5
   H2O + Xanthosine 5'-phosphate → Phosphate + Xanthosine  (cytosol)
   Genes: WP_015916202.1

32. Xanthosine hydrolase (XTSNH), EC 3.2.2.1
   H2O + Xanthosine → D-Ribose + Xanthine  (cytosol)
   Genes: WP_012654844.1 or WP_015916310.1

33. Guanine phosphoribosyltransferase (GUAPRT), EC 2.4.2.8
   Guanine + 5-Phospho-alpha-D-ribose 1-diphosphate → GMP + Diphosphate  (cytosol)
   Genes: WP_015916290.1 or WP_015917317.1

34. Guanylate kinase (GMP:ATP) (GK1), EC 2.7.4.8
   ATP + GMP ⇌ ADP + GDP  (cytosol)
   Genes: WP_015915521.1

35. 5'-nucleotidase (GMP) (NTD9), EC 3.1.3.5
   GMP + H2O → Guanosine + Phosphate  (cytosol)
   Genes: WP_015916202.1

36. Uracil phosphoribosyltransferase (UPPRT), EC 2.4.2.9
   5-Phospho-alpha-D-ribose 1-diphosphate + Uracil → Diphosphate + UMP  (cytosol)
   Genes: WP_012654675.1 or WP_080517087.1

37. 5'-nucleotidase (UMP) (NTD2), EC 3.1.3.5
   H2O + UMP → Phosphate + Uridine  (cytosol)
   Genes: WP_012654108.1 or WP_012654845.1 or WP_015916202.1

38. Uridine kinase  ATPUridine (URIK1), EC 2.7.1.48
   ATP + Uridine → ADP + H+ + UMP  (cytosol)
   Genes: WP_080517087.1

39. UMP kinase (UMPK), EC 2.7.4.4
   ATP + UMP ⇌ ADP + UDP  (cytosol)
   Genes: WP_015916230.1 or WP_041697339.1

40. Uridine kinase (GTP:Uridine) (URIK2), EC 2.7.1.48
   GTP + Uridine → GDP + H+ + UMP  (cytosol)
   Genes: WP_080517087.1

41. Ap4A synthetase (AP4AS), EC 2.7.7
   2 ATP + H+ → P1,P4-Bis(5'-adenosyl) tetraphosphate + Diphosphate  (cytosol)
   Genes: WP_015917189.1

42. Ap4A hydrolase (AP4AH), EC 3.6.1.41
   P1,P4-Bis(5'-adenosyl) tetraphosphate + H2O → 2 ADP + 2 H+  (cytosol)

43. ATP amine hydrolysis (spontaneous) (ATPHs), EC 3.5.4.18
   ATP + H+ + H2O → ITP + Ammonium  (cytosol)
   Genes: none (spontaneous)

44. Adentylate kinase (ITP) (ADK4)
   AMP + ITP ⇌ ADP + IDP  (cytosol)
   Genes: WP_015915759.1

45. Nucleoside-triphosphatase (ITP) (NTP10), EC 3.6.1.5
   H2O + ITP → H+ + IDP + Phosphate  (cytosol)
   Genes: WP_012653889.1

46. Nucleoside triphosphate pyrophosphorylase (itp) (NTPP9), EC 3.6.1.8
   H2O + ITP → H+ + IMP + Diphosphate  (cytosol)
   Genes: WP_012654803.1

47. Cytosine deaminase (CSND), EC 3.5.4.1
   Cytosine + H+ + H2O → Ammonium + Uracil  (cytosol)
   Genes: WP_015915066.1 or WP_015915920.1 or WP_041697022.1 or WP_041698459.1

48. Cytidylate kinase (CMP) (CYTK1), EC 2.7.4.25
   ATP + CMP ⇌ ADP + CDP  (cytosol)
   Genes: WP_041697339.1

49. Nucleoside-diphosphate kinase (ATP:CDP) (NDPK3), EC 2.7.4.6
   ATP + CDP ⇌ ADP + CTP  (cytosol)
   Genes: WP_015915759.1 or WP_041696404.1

50. Nucleoside-triphosphatase (CTP) (NTP5), EC 3.6.1.5
   CTP + H2O → CDP + H+ + Phosphate  (cytosol)
   Genes: WP_012653889.1

51. Pyruvate kinase(4) (PYK4), EC 2.7.1.40
   CDP + H+ + Phosphoenolpyruvate → CTP + Pyruvate  (cytosol)
   Genes: WP_015915283.1

52. Nucleoside triphosphate pyrophosphorylase (ctp) (NTPP4), EC 3.6.1.8
   CTP + H2O → CMP + H+ + Diphosphate  (cytosol)
   Genes: WP_015915470.1 or WP_015915949.1 or WP_015917283.1 or WP_080517024.1

53. Ribonucleoside-diphosphate reductase (CDP) (RNDR3), EC 1.17.4.1
   CDP + Reduced thioredoxin → DCDP + H2O + Oxidized thioredoxin  (cytosol)
   Genes: WP_012654522.1 or WP_015916287.1 or (WP_015918488.1 and WP_041699789.1)

54. Cytidylate kinase (dCMP) (CYTK2), EC 2.7.4.25
   ATP + DCMP ⇌ ADP + DCDP  (cytosol)
   Genes: WP_041697339.1

55. Nucleoside-diphosphate kinase (ATP:dCDP) (NDPK7), EC 2.7.4.6
   ATP + DCDP ⇌ ADP + DCTP  (cytosol)
   Genes: WP_015915759.1 or WP_041696404.1

56. Nucleoside triphosphate pyrophosphorylase (dctp) (NTPP3), EC 3.6.1.65
   DCTP + H2O → DCMP + H+ + Diphosphate  (cytosol)
   Genes: WP_015915470.1 or WP_015915949.1 or WP_015917283.1 or WP_080517024.1

57. 5'-nucleotidase (dCMP) (NTD3), EC 3.1.3.89
   DCMP + H2O → Deoxycytidine + Phosphate  (cytosol)
   Genes: WP_015916202.1

58. Deoxycytidine deaminase (DCYTD), EC 3.5.4.5
   Deoxycytidine + H+ + H2O → Deoxyuridine + Ammonium  (cytosol)
   Genes: WP_012654697.1

59. Deoxyuridine kinase (ATP:Deoxyuridine) (DURIK1), EC 2.7.1.21
   ATP + Deoxyuridine → ADP + DUMP + H+  (cytosol)
   Genes: WP_015916768.1

60. 5'-nucleotidase (dUMP) (NTD1), EC 3.1.3.89
   DUMP + H2O → Deoxyuridine + Phosphate  (cytosol)
   Genes: WP_012654108.1 or WP_015916202.1

61. Thymidylate synthase (TMDS), EC 2.1.1.45
   DUMP + 5,10-Methylenetetrahydrofolate → 7,8-Dihydrofolate + DTMP  (cytosol)
   Genes: WP_015916453.1 or WP_015918490.1

62. DTMP kinase (DTMPK), EC 2.7.4.9
   ATP + DTMP ⇌ ADP + DTDP  (cytosol)
   Genes: WP_015915959.1

63. Nucleoside-diphosphate kinase (ATP:dTDP) (NDPK4), EC 2.7.4.6
   ATP + DTDP ⇌ ADP + DTTP  (cytosol)
   Genes: WP_015915759.1 or WP_041696404.1

64. Nucleoside triphosphate pyrophosphorylase (dttp) (NTPP7), EC 3.6.1.19
   DTTP + H2O → DTMP + H+ + Diphosphate  (cytosol)
   Genes: WP_015915949.1

65. 5'-nucleotidase (dTMP) (NTD5), EC 3.1.3.89
   DTMP + H2O → Phosphate + Thymidine  (cytosol)
   Genes: WP_012654108.1 or WP_015916202.1

66. Thymidine kinase (ATP:thymidine) (TMDK1), EC 2.7.1.21
   ATP + Thymidine → ADP + DTMP + H+  (cytosol)
   Genes: WP_015916768.1

67. Uridylate kinase (dUMP) (URIDK2r), EC 2.7.4.9
   ATP + DUMP ⇌ ADP + DUDP  (cytosol)
   Genes: WP_015916230.1

68. Nucleoside-diphosphate kinase (ATP:dUDP) (NDPK6), EC 2.7.4.6
   ATP + DUDP ⇌ ADP + DUTP  (cytosol)
   Genes: WP_015915759.1 or WP_041696404.1

69. DUTP diphosphatase (DUTPDP), EC 3.6.1.23
   DUTP + H2O → DUMP + H+ + Diphosphate  (cytosol)
   Genes: WP_012654779.1

70. Ribonucleoside-diphosphate reductase (CDP) (glutaredoxin) (RNDR3b)
   CDP + Glutaredoxin (reduced) → DCDP + Glutaredoxin (oxidized) + H2O  (cytosol)
   Genes: WP_015917278.1 and WP_015918488.1 and WP_041699789.1

71. Diguanylate cyclase (DGUNC)
   2 GTP → 2 Diphosphate + Cyclic diguanosine monophosphate  (cytosol)
   Genes: WP_012648940.1 or WP_012653523.1 or WP_012654446.1 or WP_012654480.1 or WP_012654481.1 or WP_012654739.1 or WP_012655021.1 or WP_015915187.1 or WP_015916641.1 or WP_015916702.1 or WP_015918198.1 or WP_041696447.1 or WP_049777124.1 or WP_049777229.1 or WP_080517004.1

72. GTP amine hydrolysis (spontaneous) (GTPHs)
   GTP + H+ + H2O → Ammonium + XTP  (cytosol)
   Genes: none (spontaneous)

73. Nucleoside triphosphate pyrophosphorylase (xtp) (NTPP11), EC 3.6.1.66
   H2O + XTP → H+ + Diphosphate + Xanthosine 5'-phosphate  (cytosol)
   Genes: WP_012654803.1

74. Linear diguanylate phosphodiesterase (LDGUNPD)
   H2O + 5-Phosphoguanylyl(3->5)guanosine → 2 GMP + H+  (cytosol)

75. Nucleoside-diphosphate kinase (ATP:GDP) (NDPK1), EC 2.7.4.6
   ATP + GDP ⇌ ADP + GTP  (cytosol)
   Genes: WP_015915759.1 or WP_041696404.1

76. Nucleoside-diphosphate kinase (ATP:UDP) (NDPK2), EC 2.7.4.6
   ATP + UDP ⇌ ADP + UTP  (cytosol)
   Genes: WP_015915759.1 or WP_041696404.1

77. Nucleoside triphosphate pyrophosphorylase (utp) (NTPP8), EC 3.6.1.8
   H2O + UTP → H+ + Diphosphate + UMP  (cytosol)
   Genes: WP_015915949.1

78. Nicotinate-nucleotide adenylyltransferase (NNATr), EC 2.7.7.18
   ATP + H+ + Nicotinate D-ribonucleotide ⇌ Deamino-NAD+ + Diphosphate  (cytosol)
   Genes: WP_015917510.1

79. 5'-nucleotidase (CMP) (NTD4), EC 3.1.3.91
   CMP + H2O → Cytidine + Phosphate  (cytosol)
   Genes: WP_012654845.1 or WP_015916202.1

80. Cytidine deaminase (CYTD), EC 3.5.4.5
   Cytidine + H+ + H2O → Ammonium + Uridine  (cytosol)
   Genes: WP_012654697.1

81. ATP:cytidine 5'-phosphotransferase (CYTDK1), EC 2.7.1.48
   ATP + Cytidine → ADP + CMP + H+  (cytosol)
   Genes: WP_080517087.1

82. Cytidine kinase (GTP) (CYTDK2), EC 2.7.1.48
   Cytidine + GTP → CMP + GDP + H+  (cytosol)
   Genes: WP_080517087.1

83. 5'-nucleotidase (AMP) (NTD7), EC 3.1.3.5
   AMP + H2O → Adenosine + Phosphate  (cytosol)
   Genes: WP_015916202.1

84. Adenosine deaminase (ADA), EC 3.5.4.4
   Adenosine + H+ + H2O → Inosine + Ammonium  (cytosol)
   Genes: WP_012654674.1

85. Inosine hydrolase (INSH), EC 3.2.2.8
   H2O + Inosine → Hypoxanthine + D-Ribose  (cytosol)
   Genes: WP_012654844.1 or WP_015916310.1

86. Adenosine kinase (ADNK1), EC 2.7.1.74
   Adenosine + ATP → ADP + AMP + H+  (cytosol)
   Genes: WP_012654738.1 or WP_015915759.1

87. Nucleoside-triphosphatase (GTP) (NTP3), EC 3.6.5.6
   GTP + H2O → GDP + H+ + Phosphate  (cytosol)
   Genes: WP_012653889.1

88. Nucleoside triphosphate pyrophosphorylase (gtp) (NTPP2), EC 3.6.1.8
   GTP + H2O → GMP + H+ + Diphosphate  (cytosol)
   Genes: WP_015915470.1 or WP_015915949.1 or WP_015917015.1 or WP_015917283.1

89. Nucleoside triphosphate pyrophosphorylase (atp) (NTPP6), EC 3.6.1.8
   ATP + H2O → AMP + H+ + Diphosphate  (cytosol)
   Genes: WP_015915949.1

90. Pyruvate kinase(2) (PYK2), EC 2.7.1.40
   H+ + Phosphoenolpyruvate + UDP → Pyruvate + UTP  (cytosol)
   Genes: WP_015915283.1

91. Pyruvate kinase(3) (PYK3), EC 2.7.1.40
   GDP + H+ + Phosphoenolpyruvate → GTP + Pyruvate  (cytosol)
   Genes: WP_015915283.1

92. Ribonucleoside-diphosphate reductase (ADP) (RNDR1), EC 1.17.4.1
   ADP + Reduced thioredoxin → DADP + H2O + Oxidized thioredoxin  (cytosol)
   Genes: WP_012654522.1 or WP_015916287.1

93. Deoxyadenylate kinase (DADK), EC 2.7.4.3
   ATP + DAMP ⇌ ADP + DADP  (cytosol)
   Genes: WP_015915759.1 or WP_015916728.1

94. Nucleoside-diphosphate kinase (ATP:dADP) (NDPK8), EC 2.7.4.6
   ATP + DADP ⇌ ADP + DATP  (cytosol)
   Genes: WP_015915759.1 or WP_041696404.1

95. Nucleoside triphosphate pyrophosphorylase (datp) (NTPP5), EC 3.6.1.19
   DATP + H2O → DAMP + H+ + Diphosphate  (cytosol)
   Genes: WP_015915949.1

96. 5'-nucleotidase (dAMP) (NTD6), EC 3.1.3.89
   DAMP + H2O → Deoxyadenosine + Phosphate  (cytosol)
   Genes: WP_015916202.1

97. Deoxyadenosine deaminase (DADA), EC 3.5.4.4
   Deoxyadenosine + H+ + H2O → Deoxyinosine + Ammonium  (cytosol)
   Genes: WP_012654674.1

98. Ribonucleoside-diphosphate reductase (ADP) (glutaredoxin) (RNDR1b)
   ADP + Glutaredoxin (reduced) → DADP + Glutaredoxin (oxidized) + H2O  (cytosol)
   Genes: WP_015917278.1 and WP_015918488.1 and WP_041699789.1

99. Ribonucleoside-diphosphate reductase (GDP) (RNDR2), EC 1.17.4.1
   GDP + Reduced thioredoxin → DGDP + H2O + Oxidized thioredoxin  (cytosol)
   Genes: WP_012654522.1 or WP_015916287.1 or (WP_015918488.1 and WP_041699789.1)

100. Deoxyguanylate kinase (dGMP:ATP) (DGK1), EC 2.7.4.8
   ATP + DGMP ⇌ ADP + DGDP  (cytosol)
   Genes: WP_015915521.1

101. Nucleoside-diphosphate kinase (ATP:dGDP) (NDPK5), EC 2.7.4.6
   ATP + DGDP ⇌ ADP + DGTP  (cytosol)
   Genes: WP_015915759.1 or WP_041696404.1

102. Nucleoside triphosphate pyrophosphorylase (dgtp) (NTPP1), EC 3.6.1.19
   DGTP + H2O → DGMP + H+ + Diphosphate  (cytosol)
   Genes: WP_015915470.1 or WP_015915949.1 or WP_015917015.1 or WP_015917283.1

103. 5'-nucleotidase (dGMP) (NTD8), EC 3.1.3.89
   DGMP + H2O → Deoxyguanosine + Phosphate  (cytosol)
   Genes: WP_015916202.1

104. Nucleoside triphosphate tripolyhydrolase (NTPTP1), EC 3.1.5.1
   DGTP + H2O → Deoxyguanosine + Inorganic triphosphate  (cytosol)
   Genes: WP_015916346.1

105. Ribonucleoside-diphosphate reductase (GDP) (glutaredoxin) (RNDR2b)
   GDP + Glutaredoxin (reduced) → DGDP + Glutaredoxin (oxidized) + H2O  (cytosol)
   Genes: WP_015917278.1 and WP_015918488.1 and WP_041699789.1

106. Ribonucleoside-diphosphate reductase (UDP) (RNDR4), EC 1.17.4.1
   Reduced thioredoxin + UDP → DUDP + H2O + Oxidized thioredoxin  (cytosol)
   Genes: WP_012654522.1 or WP_015916287.1

107. Ribonucleoside-diphosphate reductase (UDP) (glutaredoxin) (RNDR4b)
   Glutaredoxin (reduced) + UDP → DUDP + Glutaredoxin (oxidized) + H2O  (cytosol)
   Genes: WP_015917278.1 and WP_015918488.1 and WP_041699789.1